EMBL GEMs Pseudoruegeria lutimaris DSM 25294: Pentose and glucuronate interconversions
Organism: Pseudoruegeria lutimaris DSM 25294
3 reactions and 2 genes.
The model file names no subsystems; reactions are grouped by the subsystem or pathway that their identifiers have in BiGG, VMH, KEGG or MetaCyc, so a group may be only a fragment of its pathway.

1. Ribitol transport in via proton symporter
   H+ [extracellular space] + Ribitol [extracellular space] → H+ [cytosol] + Ribitol [cytosol]

2. Ribitol dehydrogenase, EC 1.1.1.56
   NAD+ + Ribitol ⇌ H+ + NADH + D-Ribulose  (cytosol)
   Genes: WP_093153274.1

3. RBK Dr, EC 2.7.1.16, 2.7.1.47
   ATP + D-Ribulose → ADP + H+ + D-Ribulose 5-phosphate  (cytosol)
   Genes: WP_093153277.1

Genes: WP_093153277.1, WP_093153274.1